MapMan bin: RNA biosynthesis > RNA polymerase II-dependent transcription > transcription co-activation > TFIId complex > component TAF2
Species: Hordeum vulgare
Database: MapMan bin assignment (PLAZA 5.0)
Identifier: 15.3.4.2.3
Parent bin: RNA biosynthesis > RNA polymerase II-dependent transcription > transcription co-activation > TFIId complex

Genes assigned to this bin (3):
- Horvu_MOREX_2H01G772600
- Horvu_MOREX_3H01G153300
- Horvu_MOREX_5H01G350000
